Organism: Cellulophaga lytica DSM 7489. Proteins placed by automatic annotation (unreviewed entries).

Sub-pathway: 7,8-diaminononanoate from 8-amino-7-oxononanoate (SAM route)
Step 1 of 1: adenosylmethionine--8-amino-7-oxononanoate transaminase (EC 2.6.1.62). Genes: bioA (Celly_1036, F0RER0)
  (8S)-8-amino-7-oxononanoate + S-adenosyl-L-methionine = S-adenosyl-4-methylsulfanyl-2-oxobutanoate + (7R,8S)-7,8-diammoniononanoate [RHEA:16861]

Sub-pathway: biotin from 7,8-diaminononanoate
Step 1 of 2: dethiobiotin synthase (EC 6.3.3.3). Genes: bioD (Celly_1037, F0RER1)
  (7R,8S)-7,8-diammoniononanoate + CO2 + ATP = (4R,5S)-dethiobiotin + ADP + phosphate + 3 H(+) [RHEA:15805]
Step 2 of 2: biotin synthase (EC 2.8.1.6). Genes: bioB (Celly_1032, F0REQ6)
  (4R,5S)-dethiobiotin + (sulfur carrier)-SH + 2 reduced [2Fe-2S]-[ferredoxin] + 2 S-adenosyl-L-methionine = (sulfur carrier)-H + biotin + 2 5'-deoxyadenosine + 2 L-methionine + 2 oxidized [2Fe-2S]-[ferredoxin] [RHEA:22060]

Pathway: biotin biosynthesis (cofactor biosynthesis) in Cellulophaga lytica DSM 7489.
